EMBL GEMs Anaplasma phagocytophilum str HZ: Cell Envelope Biosynthesis
Organism: Anaplasma phagocytophilum str HZ
75 reactions and 5 genes.
The model file names no subsystems; reactions are grouped by the subsystem or pathway that their identifiers have in BiGG, VMH, KEGG or MetaCyc, so a group may be only a fragment of its pathway.

1. 3-oxoacyl-[acyl-carrier-protein] reductase (n-C4:0), EC 1.1.1.100
   Acetoacetyl-ACP + H+ + Nicotinamide adenine dinucleotide phosphate - reduced <-> (3R)-3-Hydroxyacyl-[acyl-carrier protein] + Nicotinamide adenine dinucleotide phosphate  (cytosol)
   Genes: WP_011450771.1

2. 3-hydroxyacyl-[acyl-carrier-protein] dehydratase (n-C4:0), EC 4.2.1.58
   (3R)-3-Hydroxyacyl-[acyl-carrier protein] -> But-2-enoyl-[acyl-carrier protein] + H2O  (cytosol)
   Genes: WP_011451246.1

3. Enoyl-[acyl-carrier-protein] reductase (NADH) (n-C4:0), EC 2.3.1.-
   But-2-enoyl-[acyl-carrier protein] + H+ + Nicotinamide adenine dinucleotide - reduced -> Butyryl-ACP (n-C4:0ACP) + Nicotinamide adenine dinucleotide  (cytosol)
   Genes: WP_021799491.1

4. 3-oxoacyl-[acyl-carrier-protein] synthase (n-C6:0), EC 2.3.1.86
   Butyryl-ACP (n-C4:0ACP) + H+ + Malonyl-[acyl-carrier protein] -> 3-Oxohexanoyl-[acyl-carrier protein] + Acyl carrier protein + CO2  (cytosol)
   Genes: WP_011451016.1 or WP_044104073.1

5. 3-oxoacyl-[acyl-carrier-protein] reductase (n-C6:0), EC 2.3.1.86
   3-Oxohexanoyl-[acyl-carrier protein] + H+ + Nicotinamide adenine dinucleotide phosphate - reduced <-> (R)-3-Hydroxyhexanoyl-[acyl-carrier protein] + Nicotinamide adenine dinucleotide phosphate  (cytosol)
   Genes: WP_011450771.1

6. 3-hydroxyacyl-[acyl-carrier-protein] dehydratase (n-C6:0), EC 4.2.1.59
   (R)-3-Hydroxyhexanoyl-[acyl-carrier protein] -> H2O + Trans-Hex-2-enoyl-[acyl-carrier protein]  (cytosol)
   Genes: WP_011451246.1

7. Enoyl-[acyl-carrier-protein] reductase (NADH) (n-C6:0), EC 2.3.1.-
   H+ + Nicotinamide adenine dinucleotide - reduced + Trans-Hex-2-enoyl-[acyl-carrier protein] -> Hexanoyl-ACP (n-C6:0ACP) + Nicotinamide adenine dinucleotide  (cytosol)
   Genes: WP_021799491.1

8. 3-oxoacyl-[acyl-carrier-protein] synthase (n-C8:0), EC 2.3.1.86
   H+ + Hexanoyl-ACP (n-C6:0ACP) + Malonyl-[acyl-carrier protein] -> 3-Oxooctanoyl-[acyl-carrier protein] + Acyl carrier protein + CO2  (cytosol)
   Genes: WP_011451016.1 or WP_044104073.1

9. 3-oxoacyl-[acyl-carrier-protein] reductase (n-C8:0), EC 2.3.1.86
   3-Oxooctanoyl-[acyl-carrier protein] + H+ + Nicotinamide adenine dinucleotide phosphate - reduced <-> (R)-3-Hydroxyoctanoyl-[acyl-carrier protein] + Nicotinamide adenine dinucleotide phosphate  (cytosol)
   Genes: WP_011450771.1

10. 3-hydroxyacyl-[acyl-carrier-protein] dehydratase (n-C8:0), EC 4.2.1.59
   (R)-3-Hydroxyoctanoyl-[acyl-carrier protein] -> H2O + Trans-Oct-2-enoyl-[acyl-carrier protein]  (cytosol)
   Genes: WP_011451246.1

11. Enoyl-[acyl-carrier-protein] reductase (NADH) (n-C8:0), EC 2.3.1.-
   H+ + Nicotinamide adenine dinucleotide - reduced + Trans-Oct-2-enoyl-[acyl-carrier protein] -> Nicotinamide adenine dinucleotide + Octanoyl-ACP (n-C8:0ACP)  (cytosol)
   Genes: WP_021799491.1

12. 3-oxoacyl-[acyl-carrier-protein] synthase (n-C10:0), EC 2.3.1.86
   H+ + Malonyl-[acyl-carrier protein] + Octanoyl-ACP (n-C8:0ACP) -> 3-Oxodecanoyl-[acyl-carrier protein] + Acyl carrier protein + CO2  (cytosol)
   Genes: WP_011451016.1 or WP_044104073.1

13. 3-oxoacyl-[acyl-carrier-protein] reductase (n-C10:0), EC 2.3.1.86
   3-Oxodecanoyl-[acyl-carrier protein] + H+ + Nicotinamide adenine dinucleotide phosphate - reduced <-> (R)-3-Hydroxydecanoyl-[acyl-carrier protein] + Nicotinamide adenine dinucleotide phosphate  (cytosol)
   Genes: WP_011450771.1

14. 3-hydroxyacyl-[acyl-carrier-protein] dehydratase (n-C10:0), EC 4.2.1.59
   (R)-3-Hydroxydecanoyl-[acyl-carrier protein] -> H2O + Trans-Dec-2-enoyl-[acyl-carrier protein]  (cytosol)
   Genes: WP_011451246.1

15. Enoyl-[acyl-carrier-protein] reductase (NADH) (n-C10:0), EC 2.3.1.-
   H+ + Nicotinamide adenine dinucleotide - reduced + Trans-Dec-2-enoyl-[acyl-carrier protein] -> Decanoyl-ACP (n-C10:0ACP) + Nicotinamide adenine dinucleotide  (cytosol)
   Genes: WP_021799491.1

16. 3-oxoacyl-[acyl-carrier-protein] synthase (n-C12:0), EC 2.3.1.86
   Decanoyl-ACP (n-C10:0ACP) + H+ + Malonyl-[acyl-carrier protein] -> 3-Oxododecanoyl-[acyl-carrier protein] + Acyl carrier protein + CO2  (cytosol)
   Genes: WP_011451016.1 or WP_044104073.1

17. 3-oxoacyl-[acyl-carrier-protein] reductase (n-C12:0), EC 2.3.1.86
   3-Oxododecanoyl-[acyl-carrier protein] + H+ + Nicotinamide adenine dinucleotide phosphate - reduced <-> (R)-3-Hydroxydodecanoyl-[acyl-carrier protein] + Nicotinamide adenine dinucleotide phosphate  (cytosol)
   Genes: WP_011450771.1

18. 3-hydroxyacyl-[acyl-carrier-protein] dehydratase (n-C12:0), EC 4.2.1.59
   (R)-3-Hydroxydodecanoyl-[acyl-carrier protein] -> H2O + Trans-Dodec-2-enoyl-[acyl-carrier protein]  (cytosol)
   Genes: WP_011451246.1

19. Enoyl-[acyl-carrier-protein] reductase (NADH) (n-C12:0), EC 2.3.1.-
   H+ + Nicotinamide adenine dinucleotide - reduced + Trans-Dodec-2-enoyl-[acyl-carrier protein] -> Dodecanoyl-ACP (n-C12:0ACP) + Nicotinamide adenine dinucleotide  (cytosol)
   Genes: WP_021799491.1

20. 3-oxoacyl-[acyl-carrier-protein] synthase (n-C14:0), EC 2.3.1.86
   Dodecanoyl-ACP (n-C12:0ACP) + H+ + Malonyl-[acyl-carrier protein] -> 3-Oxotetradecanoyl-[acyl-carrier protein] + Acyl carrier protein + CO2  (cytosol)
   Genes: WP_011451016.1 or WP_044104073.1

21. 3-oxoacyl-[acyl-carrier-protein] reductase (n-C14:0), EC 2.3.1.86
   3-Oxotetradecanoyl-[acyl-carrier protein] + H+ + Nicotinamide adenine dinucleotide phosphate - reduced <-> (R)-3-Hydroxytetradecanoyl-[acyl-carrier protein] + Nicotinamide adenine dinucleotide phosphate  (cytosol)
   Genes: WP_011450771.1

22. 3-hydroxyacyl-[acyl-carrier-protein] dehydratase (n-C14:0), EC 4.2.1.59
   (R)-3-Hydroxytetradecanoyl-[acyl-carrier protein] -> H2O + Trans-Tetradec-2-enoyl-[acyl-carrier protein]  (cytosol)
   Genes: WP_011451246.1

23. Enoyl-[acyl-carrier-protein] reductase (NADH) (n-C14:0), EC 2.3.1.-
   H+ + Nicotinamide adenine dinucleotide - reduced + Trans-Tetradec-2-enoyl-[acyl-carrier protein] -> Myristoyl-ACP (n-C14:0ACP) + Nicotinamide adenine dinucleotide  (cytosol)
   Genes: WP_021799491.1

24. 3-oxoacyl-[acyl-carrier-protein] synthase (n-C16:0), EC 2.3.1.86
   H+ + Malonyl-[acyl-carrier protein] + Myristoyl-ACP (n-C14:0ACP) -> 3-Oxohexadecanoyl-[acyl-carrier protein] + Acyl carrier protein + CO2  (cytosol)
   Genes: WP_011451016.1 or WP_044104073.1

25. 3-oxoacyl-[acyl-carrier-protein] reductase (n-C16:0), EC 2.3.1.86
   3-Oxohexadecanoyl-[acyl-carrier protein] + H+ + Nicotinamide adenine dinucleotide phosphate - reduced <-> R-3-hydroxypalmitoyl-[acyl-carrier protein] + Nicotinamide adenine dinucleotide phosphate  (cytosol)
   Genes: WP_011450771.1

26. 3-hydroxyacyl-[acyl-carrier-protein] dehydratase (n-C16:0), EC 4.2.1.59
   R-3-hydroxypalmitoyl-[acyl-carrier protein] -> H2O + Trans-Hexadec-2-enoyl-[acyl-carrier protein]  (cytosol)
   Genes: WP_011451246.1

27. Enoyl-[acyl-carrier-protein] reductase (NADH) (n-C16:0), EC 1.3.1.9
   H+ + Nicotinamide adenine dinucleotide - reduced + Trans-Hexadec-2-enoyl-[acyl-carrier protein] -> Nicotinamide adenine dinucleotide + Palmitoyl-ACP (n-C16:0ACP)  (cytosol)
   Genes: WP_021799491.1

28. 3-oxoacyl-[acyl-carrier-protein] synthase (n-C18:0), EC 2.3.1.41
   H+ + Malonyl-[acyl-carrier protein] + Palmitoyl-ACP (n-C16:0ACP) -> 3-Oxooctadecanoyl-[acyl-carrier protein] + Acyl carrier protein + CO2  (cytosol)
   Genes: WP_011451016.1 or WP_044104073.1

29. 3-oxoacyl-[acyl-carrier-protein] reductase (n-C18:0), EC 1.1.1.100
   3-Oxooctadecanoyl-[acyl-carrier protein] + H+ + Nicotinamide adenine dinucleotide phosphate - reduced <-> (R)-3-Hydroxyoctadecanoyl-[acyl-carrier protein] + Nicotinamide adenine dinucleotide phosphate  (cytosol)
   Genes: WP_011450771.1

30. 3-hydroxyacyl-[acyl-carrier-protein] dehydratase (n-C18:0), EC 4.2.1.61
   (R)-3-Hydroxyoctadecanoyl-[acyl-carrier protein] -> H2O + Trans-octadec-2-enoyl-[acyl-carrier protein]  (cytosol)
   Genes: WP_011451246.1

31. Enoyl-[acyl-carrier-protein] reductase (NADH) (n-C18:0), EC 1.3.1.9
   H+ + Nicotinamide adenine dinucleotide - reduced + Trans-octadec-2-enoyl-[acyl-carrier protein] -> Nicotinamide adenine dinucleotide + Octadecanoyl-ACP (n-C18:0ACP)  (cytosol)
   Genes: WP_021799491.1

32. Enoyl-[acyl-carrier-protein] reductase (NADPH) (n-C18:0), EC 1.3.1.10
   H+ + Nicotinamide adenine dinucleotide phosphate - reduced + Trans-octadec-2-enoyl-[acyl-carrier protein] -> Nicotinamide adenine dinucleotide phosphate + Octadecanoyl-ACP (n-C18:0ACP)  (cytosol)
   Genes: WP_021799491.1

33. Acyl-[acyl-carrier-protein] synthetase (n-C14:0), EC 6.2.1.20
   Acyl carrier protein + ATP + Tetradecanoate (n-C14:0) -> AMP + Myristoyl-ACP (n-C14:0ACP) + Diphosphate  (cytosol)

34. Acyl-[acyl-carrier-protein] synthetase  (n-C14:1), EC 6.2.1.20
   Acyl carrier protein + ATP + Tetradecenoate (n-C14:1) -> AMP + Diphosphate + Cis-tetradec-7-enoyl-[acyl-carrier protein] (n-C14:1)  (cytosol)

35. 3-oxoacyl-[acyl-carrier-protein] synthase (n-C16:1), EC 2.3.1.41
   H+ + Malonyl-[acyl-carrier protein] + Cis-tetradec-7-enoyl-[acyl-carrier protein] (n-C14:1) -> 3-oxo-cis-palm-9-eoyl-[acyl-carrier protein] + Acyl carrier protein + CO2  (cytosol)
   Genes: WP_011451016.1 or WP_044104073.1

36. 3-oxoacyl-[acyl-carrier-protein] reductase (n-C16:1), EC 1.1.1.100
   3-oxo-cis-palm-9-eoyl-[acyl-carrier protein] + H+ + Nicotinamide adenine dinucleotide phosphate - reduced -> (R)-3-hydroxy-cis-palm-9-eoyl-[acyl-carrier protein] + Nicotinamide adenine dinucleotide phosphate  (cytosol)
   Genes: WP_011450771.1

37. 3-hydroxyacyl-[acyl-carrier-protein] dehydratase (n-C16:1), EC 4.2.1.61
   (R)-3-hydroxy-cis-palm-9-eoyl-[acyl-carrier protein] -> H2O + Trans-3-cis-9-palmitoleoyl-[acyl-carrier protein]  (cytosol)
   Genes: WP_011451246.1

38. Enoyl-[acyl-carrier-protein] reductase (NADH) (n-C16:1), EC 1.3.1.9
   H+ + Nicotinamide adenine dinucleotide - reduced + Trans-3-cis-9-palmitoleoyl-[acyl-carrier protein] -> Cis-hexadec-9-enoyl-[acyl-carrier protein] (n-C16:1) + Nicotinamide adenine dinucleotide  (cytosol)
   Genes: WP_021799491.1

39. 3-oxoacyl-[acyl-carrier-protein] synthase (n-C18:1), EC 2.3.1.179
   H+ + Cis-hexadec-9-enoyl-[acyl-carrier protein] (n-C16:1) + Malonyl-[acyl-carrier protein] -> 3-oxo-cis-vacc-11-enoyl-[acyl-carrier protein] + Acyl carrier protein + CO2  (cytosol)
   Genes: WP_011451016.1 or WP_044104073.1

40. 3-oxoacyl-[acyl-carrier-protein] reductase (n-C18:1), EC 1.1.1.100
   3-oxo-cis-vacc-11-enoyl-[acyl-carrier protein] + H+ + Nicotinamide adenine dinucleotide phosphate - reduced -> (R)-3-hydroxy-cis-vacc-11-enoyl-[acyl-carrier protein] + Nicotinamide adenine dinucleotide phosphate  (cytosol)
   Genes: WP_011450771.1

41. 3-hydroxyacyl-[acyl-carrier-protein] dehydratase (n-C18:1), EC 4.2.1.61
   (R)-3-hydroxy-cis-vacc-11-enoyl-[acyl-carrier protein] -> H2O + Trans-3-cis-11-vacceoyl-[acyl-carrier protein]  (cytosol)
   Genes: WP_011451246.1

42. Enoyl-[acyl-carrier-protein] reductase (NADH) (n-C18:1), EC 1.3.1.9
   H+ + Nicotinamide adenine dinucleotide - reduced + Trans-3-cis-11-vacceoyl-[acyl-carrier protein] -> Nicotinamide adenine dinucleotide + Cis-octadec-11-enoyl-[acyl-carrier protein] (n-C18:1)  (cytosol)
   Genes: WP_021799491.1

43. Enoyl-[acyl-carrier-protein] reductase (NADPH) (n-C18:1), EC 1.3.1.10
   H+ + Nicotinamide adenine dinucleotide phosphate - reduced + Trans-3-cis-11-vacceoyl-[acyl-carrier protein] -> Nicotinamide adenine dinucleotide phosphate + Cis-octadec-11-enoyl-[acyl-carrier protein] (n-C18:1)  (cytosol)
   Genes: WP_021799491.1

44. Acyl-[acyl-carrier-protein] synthetase  (n-C16:0), EC 6.2.1.20
   Acyl carrier protein + ATP + Hexadecanoate (n-C16:0) -> AMP + Palmitoyl-ACP (n-C16:0ACP) + Diphosphate  (cytosol)

45. Acyl-[acyl-carrier-protein] synthetase  (n-C16:1)
   Acyl carrier protein + ATP + Hexadecenoate (n-C16:1) -> AMP + Cis-hexadec-9-enoyl-[acyl-carrier protein] (n-C16:1) + Diphosphate  (cytosol)

46. Acyl-[acyl-carrier-protein] synthetase  (n-C12:0), EC 6.2.1.
   Acyl carrier protein + ATP + Dodecanoate (n-C12:0) -> AMP + Dodecanoyl-ACP (n-C12:0ACP) + Diphosphate  (cytosol)

47. Acyl-[acyl-carrier-protein] synthetase  (n-C10:0), EC 6.2.1.20
   Acyl carrier protein + ATP + Decanoate (n-C10:0) -> AMP + Decanoyl-ACP (n-C10:0ACP) + Diphosphate  (cytosol)

48. Enoyl-[acyl-carrier-protein] reductase (NADPH) (n-C16:1), EC 1.3.1.10
   H+ + Nicotinamide adenine dinucleotide phosphate - reduced + Trans-3-cis-9-palmitoleoyl-[acyl-carrier protein] -> Cis-hexadec-9-enoyl-[acyl-carrier protein] (n-C16:1) + Nicotinamide adenine dinucleotide phosphate  (cytosol)
   Genes: WP_021799491.1

49. Enoyl-[acyl-carrier-protein] reductase (NADPH) (n-C16:0), EC 1.3.1.10
   H+ + Nicotinamide adenine dinucleotide phosphate - reduced + Trans-Hexadec-2-enoyl-[acyl-carrier protein] -> Nicotinamide adenine dinucleotide phosphate + Palmitoyl-ACP (n-C16:0ACP)  (cytosol)
   Genes: WP_021799491.1

50. Enoyl-[acyl-carrier-protein] reductase (NADPH) (n-C14:0), EC 2.3.1.86
   H+ + Nicotinamide adenine dinucleotide phosphate - reduced + Trans-Tetradec-2-enoyl-[acyl-carrier protein] -> Myristoyl-ACP (n-C14:0ACP) + Nicotinamide adenine dinucleotide phosphate  (cytosol)
   Genes: WP_021799491.1

51. Enoyl-[acyl-carrier-protein] reductase (NADPH) (n-C12:0), EC 2.3.1.86
   H+ + Nicotinamide adenine dinucleotide phosphate - reduced + Trans-Dodec-2-enoyl-[acyl-carrier protein] -> Dodecanoyl-ACP (n-C12:0ACP) + Nicotinamide adenine dinucleotide phosphate  (cytosol)
   Genes: WP_021799491.1

52. Enoyl-[acyl-carrier-protein] reductase (NADPH) (n-C10:0), EC 2.3.1.86
   H+ + Nicotinamide adenine dinucleotide phosphate - reduced + Trans-Dec-2-enoyl-[acyl-carrier protein] -> Decanoyl-ACP (n-C10:0ACP) + Nicotinamide adenine dinucleotide phosphate  (cytosol)
   Genes: WP_021799491.1

53. Trans-2-decenoyl-ACP isomerase
   Trans-Dec-2-enoyl-[acyl-carrier protein] <-> Cis-dec-3-enoyl-[acyl-carrier protein] (n-C10:1)  (cytosol)
   Genes: WP_011451246.1

54. 3-oxoacyl-[acyl-carrier-protein] synthase (n-C12:1), EC 2.3.1.41
   Cis-dec-3-enoyl-[acyl-carrier protein] (n-C10:1) + H+ + Malonyl-[acyl-carrier protein] -> 3-oxo-cis-dodec-5-enoyl-[acyl-carrier protein] + Acyl carrier protein + CO2  (cytosol)
   Genes: WP_011451016.1 or WP_044104073.1

55. 3-oxoacyl-[acyl-carrier-protein] reductase (n-C12:1), EC 1.1.1.100
   3-oxo-cis-dodec-5-enoyl-[acyl-carrier protein] + H+ + Nicotinamide adenine dinucleotide phosphate - reduced -> (R)-3-hydroxy-cis-dodec-5-enoyl-[acyl-carrier protein] + Nicotinamide adenine dinucleotide phosphate  (cytosol)
   Genes: WP_011450771.1

56. 3-hydroxyacyl-[acyl-carrier-protein] dehydratase (n-C12:1), EC 4.2.1.61
   (R)-3-hydroxy-cis-dodec-5-enoyl-[acyl-carrier protein] -> H2O + Trans-3-cis-5-dodecenoyl-[acyl-carrier protein]  (cytosol)
   Genes: WP_011451246.1

57. Enoyl-[acyl-carrier-protein] reductase (NADH) (n-C12:1), EC 1.3.1.9
   H+ + Nicotinamide adenine dinucleotide - reduced + Trans-3-cis-5-dodecenoyl-[acyl-carrier protein] -> Cis-dodec-5-enoyl-[acyl-carrier protein] (n-C12:1) + Nicotinamide adenine dinucleotide  (cytosol)
   Genes: WP_021799491.1

58. 3-oxoacyl-[acyl-carrier-protein] synthase (n-C14:1), EC 2.3.1.41
   Cis-dodec-5-enoyl-[acyl-carrier protein] (n-C12:1) + H+ + Malonyl-[acyl-carrier protein] -> 3-oxo-cis-myristol-7-eoyl-[acyl-carrier protein] + Acyl carrier protein + CO2  (cytosol)
   Genes: WP_011451016.1 or WP_044104073.1

59. 3-oxoacyl-[acyl-carrier-protein] reductase (n-C14:1), EC 1.1.1.100
   3-oxo-cis-myristol-7-eoyl-[acyl-carrier protein] + H+ + Nicotinamide adenine dinucleotide phosphate - reduced -> (R)-3-hydroxy-cis-myristol-7-eoyl-[acyl-carrier protein] + Nicotinamide adenine dinucleotide phosphate  (cytosol)
   Genes: WP_011450771.1

60. 3-hydroxyacyl-[acyl-carrier-protein] dehydratase (n-C14:1), EC 4.2.1.61
   (R)-3-hydroxy-cis-myristol-7-eoyl-[acyl-carrier protein] -> H2O + Trans-3-cis-7-myristoleoyl-[acyl-carrier protein]  (cytosol)
   Genes: WP_011451246.1

61. Enoyl-[acyl-carrier-protein] reductase (NADH) (n-C14:1), EC 1.3.1.9
   H+ + Nicotinamide adenine dinucleotide - reduced + Trans-3-cis-7-myristoleoyl-[acyl-carrier protein] -> Nicotinamide adenine dinucleotide + Cis-tetradec-7-enoyl-[acyl-carrier protein] (n-C14:1)  (cytosol)
   Genes: WP_021799491.1

62. Enoyl-[acyl-carrier-protein] reductase (NADPH) (n-C14:1), EC 1.3.1.10
   H+ + Nicotinamide adenine dinucleotide phosphate - reduced + Trans-3-cis-7-myristoleoyl-[acyl-carrier protein] -> Nicotinamide adenine dinucleotide phosphate + Cis-tetradec-7-enoyl-[acyl-carrier protein] (n-C14:1)  (cytosol)
   Genes: WP_021799491.1

63. Enoyl-[acyl-carrier-protein] reductase (NADPH) (n-C12:1), EC 1.3.1.10
   H+ + Nicotinamide adenine dinucleotide phosphate - reduced + Trans-3-cis-5-dodecenoyl-[acyl-carrier protein] -> Cis-dodec-5-enoyl-[acyl-carrier protein] (n-C12:1) + Nicotinamide adenine dinucleotide phosphate  (cytosol)
   Genes: WP_021799491.1

64. Enoyl-[acyl-carrier-protein] reductase (NADPH) (n-C8:0), EC 2.3.1.86
   H+ + Nicotinamide adenine dinucleotide phosphate - reduced + Trans-Oct-2-enoyl-[acyl-carrier protein] -> Nicotinamide adenine dinucleotide phosphate + Octanoyl-ACP (n-C8:0ACP)  (cytosol)
   Genes: WP_021799491.1

65. Enoyl-[acyl-carrier-protein] reductase (NADPH) (n-C6:0), EC 2.3.1.86
   H+ + Nicotinamide adenine dinucleotide phosphate - reduced + Trans-Hex-2-enoyl-[acyl-carrier protein] -> Hexanoyl-ACP (n-C6:0ACP) + Nicotinamide adenine dinucleotide phosphate  (cytosol)
   Genes: WP_021799491.1

66. Enoyl-[acyl-carrier-protein] reductase (NADPH) (n-C4:0), EC 2.3.1.86
   But-2-enoyl-[acyl-carrier protein] + H+ + Nicotinamide adenine dinucleotide phosphate - reduced -> Butyryl-ACP (n-C4:0ACP) + Nicotinamide adenine dinucleotide phosphate  (cytosol)
   Genes: WP_021799491.1

67. Fatty-acid-CoA thioesterase (decanoate), EC 3.1.2.2
   Decanoyl-CoA (n-C10:0CoA) + H2O -> Coenzyme A + Decanoate (n-C10:0) + H+  (cytosol)

68. Fatty-acid-CoA thioesterase (hexanoate)
   H2O + Hexanoyl-CoA (n-C6:0CoA) -> Coenzyme A + H+ + Hexanoate (n-C6:0)  (cytosol)

69. Fatty-acid-CoA ligase (dodecanoate transport via vectoral Co-A coupling)
   ATP [cytosol] + Coenzyme A [cytosol] + Dodecanoate (n-C12:0) [periplasm] + H+ [periplasm] -> AMP [cytosol] + Dodecanoyl-CoA (n-C12:0CoA) [cytosol] + H+ [cytosol] + Diphosphate [cytosol]

70. Fatty-acid-CoA ligase (tetradecenoate transport via vectoral Co-A coupling)
   ATP [cytosol] + Coenzyme A [cytosol] + H+ [periplasm] + Tetradecenoate (n-C14:1) [periplasm] -> AMP [cytosol] + H+ [cytosol] + Diphosphate [cytosol] + Tetradecenoyl-CoA (n-C14:1CoA) [cytosol]

71. Fatty-acid-CoA thioesterase (tetradecenoate)
   H2O + Tetradecenoyl-CoA (n-C14:1CoA) -> Coenzyme A + H+ + Tetradecenoate (n-C14:1)  (cytosol)

72. Fatty-acid-CoA ligase (hexadecenoate transport via vectoral Co-A coupling)
   ATP [cytosol] + Coenzyme A [cytosol] + H+ [periplasm] + Hexadecenoate (n-C16:1) [periplasm] -> AMP [cytosol] + H+ [cytosol] + Hexadecenoyl-CoA (n-C16:1CoA) [cytosol] + Diphosphate [cytosol]

73. Fatty-acid-CoA thioesterase (hexadecenoate)
   H2O + Hexadecenoyl-CoA (n-C16:1CoA) -> Coenzyme A + H+ + Hexadecenoate (n-C16:1)  (cytosol)

74. UTP-glucose-1-phosphate uridylyltransferase (irreversible), EC 2.7.7.9
   D-Glucose 1-phosphate + H+ + UTP -> Diphosphate + UDPglucose  (cytosol)

75. PBP substrate translocator
   Undecaprenyl-diphospho-N-acetylmuramoyl-(N-acetylglucosamine)-L-ala-D-glu-meso-2,6-diaminopimeloyl-D-ala-D-ala [cytosol] <-> Undecaprenyl-diphospho-N-acetylmuramoyl-(N-acetylglucosamine)-L-ala-D-glu-meso-2,6-diaminopimeloyl-D-ala-D-ala [extracellular space]

Genes: WP_011451246.1, WP_011450771.1, WP_011451016.1, WP_044104073.1, WP_021799491.1